One subsystem of AGORA2 Bacillus rubiinfantis mt2, a genome-scale metabolic model of Bacillus rubiinfantis mt2, version 2.01: 36 reactions and 43 genes.

- (R)-2,3-Dihydroxy-3-methylpentanoate + NADP+ ⇌ (R)-3-Hydroxy-3-methyl-2-oxopentanoate + H+ + NADPH in the cytosol. (R)-2,3-Dihydroxy-3-methylpentanoate:NADP+ oxidoreductase (EC 1.1.1.86), encoded by BN1069_RS17520. MetaNetX MNXR83171.
- (S)-2-Aceto-2-hydroxybutanoate ⇌ (R)-3-Hydroxy-3-methyl-2-oxopentanoate in the cytosol. (S)-2-Aceto-2-hydroxybutanoate isomerase (EC 1.1.1.86, 5.4.99.3), encoded by BN1069_RS17520. MetaNetX MNXR76597.
- 2-methylbutanoyl-CoA(4-) + dihydrolipoamide ⇌ S-(2-Methylbutanoyl)-dihydrolipoamide + CoA in the cytosol. (S)-2-methylbutanoyl-CoA:enzyme N6-(dihydrolipoyl)lysine S-(2-methylbutanoyl)transferase (EC 2.3.1.168), encoded by BN1069_RS08510. MetaNetX MNXR80058.
- dihydrolipoamide + Isovaleryl-CoA ⇌ S-(2-Methylbutanoyl)-dihydrolipoamide + CoA in the cytosol. 3-methylbutanoyl-CoA:enzyme N6-(dihydrolipoyl)lysine (EC 2.3.1.168), encoded by BN1069_RS08510. MetaNetX MNXR80105.
- 2-Methyl-1-hydroxybutyl-TPP + lipoamide ⇌ S-(2-Methylbutanoyl)-dihydrolipoamide + Thiamine diphosphate in the cytosol. LPAMMBT2 (EC 1.2.4.4), encoded by BN1069_RS08500 and BN1069_RS08505. MetaNetX MNXR80309.
- 3-methyl-2-oxobutanoate + H+ + Thiamine diphosphate → 2-Methyl-1-hydroxypropyl-TPP + CO2 in the cytosol. Branched-chain alpha-keto acid dehydrogenase, E1 component, beta subunit (EC 1.2.4.4), encoded by BN1069_RS08500 and BN1069_RS08505. MetaNetX MNXR75110.
- 2-Methyl-1-hydroxypropyl-TPP + lipoamide ⇌ S-(2-Methylpropanoyl)-dihydrolipoamide + Thiamine diphosphate in the cytosol. LPAMMPT (EC 1.2.4.4), encoded by BN1069_RS08505 and BN1069_RS08500. MetaNetX MNXR80306.
- dihydrolipoamide + isobutyryl-CoA(4-) ⇌ S-(2-Methylpropanoyl)-dihydrolipoamide + CoA in the cytosol. 2-methylpropanoyl-coa[c]:enzyme N6-(dihydrolipoyl)lysine (EC 2.3.1.168), encoded by BN1069_RS08510. MetaNetX MNXR79575.
- 3-methyl-2-oxopentanoate + H+ + Thiamine diphosphate → 2-Methyl-1-hydroxybutyl-TPP + CO2 in the cytosol. 3 methyl 2 oxopentanoate decarboxylase (EC 1.2.4.4), encoded by BN1069_RS08505 and BN1069_RS08500. MetaNetX MNXR80308.
- 4-methyl-2-oxopentanoate + H+ + Thiamine diphosphate → 3-Methyl-1-hydroxybutyl-TPP + CO2 in the cytosol. 4-methyl-2-oxopentanoate decarboxylase (EC 1.2.4.4), encoded by BN1069_RS08500 and BN1069_RS08505. MetaNetX MNXR75112.
- 3-Methyl-1-hydroxybutyl-TPP + lipoamide ⇌ S-(3-Methylbutanoyl)-dihydrolipoamide + Thiamine diphosphate in the cytosol. LPAMMBT (EC 1.2.4.4), encoded by BN1069_RS08500 and BN1069_RS08505. MetaNetX MNXR80307.
- 2-Oxobutanoate + Hydroxy ethyl Thiamin diphosphate ⇌ (S)-2-Aceto-2-hydroxybutanoate + Thiamine diphosphate in the cytosol. (S)-2-Aceto-2-hydroxybutanoate pyruvate-lyase (carboxylating) (EC 2.2.1.6), encoded by BN1069_RS17510 and BN1069_RS17515. MetaNetX MNXR79679.
- H+ + Pyruvate + Thiamine diphosphate → CO2 + Hydroxy ethyl Thiamin diphosphate in the cytosol. pyruvatethiamin diphosphate acetaldehydetransferase (EC 2.2.1.6), encoded by BN1069_RS02305 or (BN1069_RS17510 and BN1069_RS17515) or ((BN1069_RS14695 or BN1069_RS13450) and BN1069_RS14700). MetaNetX MNXR73600.
- (S)-2-Acetolactate + Thiamine diphosphate ⇌ Hydroxy ethyl Thiamin diphosphate + Pyruvate in the cytosol. 2-Acetolactate pyruvate-lyase (carboxylating) (EC 2.2.1.6), encoded by BN1069_RS17510 and BN1069_RS17515. MetaNetX MNXR70454.
- S-Acetyldihydrolipoamide + Thiamine diphosphate → Hydroxy ethyl Thiamin diphosphate + lipoamide in the cytosol. Lipoamide synthase (EC 1.2.4.1), encoded by BN1069_RS14700 and (BN1069_RS14695 or BN1069_RS13450). MetaNetX MNXR79609.
- 2 2-methylbutanoyl-CoA(4-) + O2 → 2 2-methylcrotonoyl-CoA(4-) + 2 H2O in the cytosol. (S)-2-methylbutanoyl-CoA:oxygen 2,3-oxidoreductase (EC 1.3.8.1), encoded by BN1069_RS04480 or BN1069_RS18505 or BN1069_RS11275 or BN1069_RS13080 or BN1069_RS02110 or BN1069_RS13085 or BN1069_RS10690 or BN1069_RS04485 or BN1069_RS10500 or BN1069_RS13030 or BN1069_RS19570 or BN1069_RS13460 or BN1069_RS02260 or BN1069_RS13055 or BN1069_RS08015. MetaNetX MNXR79601.
- 2 isobutyryl-CoA(4-) + O2 → 2 2-Methylprop-2-enoyl-CoA + 2 H2O in the cytosol. acyl-CoA dehydrogenase (Isobutiryl-CoA) (EC 1.3.8.1), encoded by BN1069_RS08015 or BN1069_RS13055 or BN1069_RS13460 or BN1069_RS02260 or BN1069_RS10500 or BN1069_RS04485 or BN1069_RS19570 or BN1069_RS13030 or BN1069_RS10690 or BN1069_RS13085 or BN1069_RS02110 or BN1069_RS18505 or BN1069_RS11275 or BN1069_RS13080 or BN1069_RS04480. MetaNetX MNXR428.
- (R)-2,3-Dihydroxy-3-methylbutanoate → 3-methyl-2-oxobutanoate + H2O in the cytosol. dihydroxy-acid dehydratase (2,3-dihydroxy-3-methylbutanoate) (EC 4.2.1.9), encoded by BN1069_RS17505. MetaNetX MNXR68691.
- 3-Carboxy-3-hydroxy-4-methylpentanoate + CoA + H+ ⇌ 3-methyl-2-oxobutanoate + Acetyl-CoA + H2O in the cytosol. 3-methyl-2-oxobutanoate synthase (EC 2.3.3.13, 4.1.3.12), encoded by BN1069_RS17525. MetaNetX MNXR3135.
- H2O + NAD+ + L-valine ⇌ 3-methyl-2-oxobutanoate + H+ + NADH + Ammonium in the cytosol. Valine dehydrogenase (NAD+) (EC 1.4.1.23), encoded by BN1069_RS08485. MetaNetX MNXR93715.
- 2-Oxoglutarate + L-valine ⇌ 3-methyl-2-oxobutanoate + L-glutamate in the cytosol. Valine Transaminase (EC 2.6.1.42, 2.6.1.6), encoded by BN1069_RS18030. KEGG R01214; MetaNetX MNXR96230.
- 2-Oxoglutarate + L-isoleucine ⇌ 3-methyl-2-oxopentanoate + L-glutamate in the cytosol. Isoleucine Transaminase (EC 2.6.1.42), encoded by BN1069_RS18030. Rhea 24804; KEGG R02199; MetaNetX MNXR96228.
- 2-Oxoglutarate + L-leucine ⇌ 4-methyl-2-oxopentanoate + L-glutamate in the cytosol. Leucine Transaminase (EC 2.6.1.42, 2.6.1.6, 2.6.1.67), encoded by BN1069_RS18030. Rhea 18324; KEGG R01090; MetaNetX MNXR96229.
- (R)-2,3-Dihydroxy-3-methylpentanoate → 3-methyl-2-oxopentanoate + H2O in the cytosol. Dihydroxy-acid dehydratase (2,3-dihydroxy-3-methylpentanoate) (EC 4.2.1.9), encoded by BN1069_RS17505. MetaNetX MNXR79704.
- 3-hydroxy-2-methylpropanoate + NAD+ → 2-methyl-3-oxopropanoate + H+ + NADH in the cytosol. 3 hydroxyisobutyrate dehydrogenase (EC 1.1.1.31), encoded by BN1069_RS19560 or BN1069_RS10480 or BN1069_RS02120 or BN1069_RS11285. MetaNetX MNXR2960.
- 3-Carboxy-2-hydroxy-4-methylpentanoate + NAD+ ⇌ 3-Carboxy-4-methyl-2-oxopentanoate + H+ + NADH in the cytosol. 3-isopropylmalate dehydrogenase (EC 1.1.1.85), encoded by BN1069_RS10515 or BN1069_RS17530. MetaNetX MNXR3132.
- 3-Carboxy-2-hydroxy-4-methylpentanoate ⇌ 2-Isopropylmaleate + H2O in the cytosol. 3-isopropylmalate dehydratase (EC 4.2.1.33), encoded by BN1069_RS17540 or BN1069_RS17535 or (BN1069_RS17535 and BN1069_RS17540). MetaNetX MNXR3134.
- 2-Isopropylmaleate + H2O ⇌ 3-Carboxy-3-hydroxy-4-methylpentanoate in the cytosol. 2-isopropylmalate hydratase (EC 4.2.1.33), encoded by BN1069_RS17540 or BN1069_RS17535 or (BN1069_RS17535 and BN1069_RS17540). MetaNetX MNXR3133.
- (R)-2,3-Dihydroxy-3-methylbutanoate + NADP+ ⇌ (S)-2-Acetolactate + H+ + NADPH in the cytosol. ketol-acid reductoisomerase (2,3-dihydroxy-3-methylbutanoate) (EC 1.1.1.86), encoded by BN1069_RS17520. MetaNetX MNXR69294.
- (S)-2-Acetolactate ⇌ 2-Oxo-3-hydroxyisovalerate in the cytosol. (S)-2-Acetolactate isomerase (EC 5.4.99.3, 1.1.1.86), encoded by BN1069_RS17520. MetaNetX MNXR74397.
- (R)-2,3-Dihydroxy-3-methylbutanoate + NADP+ ⇌ 2-Oxo-3-hydroxyisovalerate + H+ + NADPH in the cytosol. ketol-acid reductoisomerase (2,3-dihydroxy-3-methylbutanoate) (EC 1.1.1.86), encoded by BN1069_RS17520. MetaNetX MNXR74267.
- H2O + L-leucine + NAD+ → 4-methyl-2-oxopentanoate + H+ + NADH + Ammonium in the cytosol. L-leucine:NAD+ oxidoreductase(deaminating) irreversible, encoded by BN1069_RS08485.
- H2O + L-isoleucine + NAD+ → 3-methyl-2-oxopentanoate + H+ + NADH + Ammonium in the cytosol. ile-L[c]:nad[c]+ oxidoreductase(deaminating) irreversible, encoded by BN1069_RS08485.
- 2-methylacetoacetyl-CoA(4-) + CoA → Acetyl-CoA + Propanoyl-CoA in the cytosol. 2-Methylacetyl-CoA thiolase (EC 2.3.1.16), encoded by BN1069_RS04495 or (BN1069_RS02115 or BN1069_RS10505). MetaNetX MNXR342.
- 3-methylbut-2-enoyl-CoA(4-) + ATP + Bicarbonate ⇌ trans-3-methylglutaconyl-CoA(5-) + ADP + H+ + phosphate in the cytosol. Methylcrotonyl-CoA carboxylase (EC 6.4.1.4), encoded by BN1069_RS14435 and unknown gene. MetaNetX MNXR3438.
- Acetoacetate + Succinyl-CoA → Acetoacetyl-CoA + Succinate in the cytosol. 3-oxoacid CoA-transferase (Succinyl-CoA: acetoacetate) (EC 2.8.3.5), encoded by BN1069_RS10490 or BN1069_RS10485.

Subsystem: Valine, leucine, and isoleucine metabolism